Peroxisome - Arthrobacter zhangbolii
KEGG pathway azh04146
Organism: Arthrobacter zhangbolii (Prokaryotes > Bacteria > Actinomycetota > Arthrobacter)
Projected from a reference pathway through KEGG orthologs, so not all of it need apply to this organism.
Only part of this genome's gene assignments is listed here.
Class: Cellular Processes > Transport and catabolism

Genes:
- MUK71_08720: acyl-CoA dehydrogenase family protein [K00232; EC 1.3.3.6]
- MUK71_01200: hydroxymethylglutaryl-CoA lyase [K01640; EC 4.1.3.4]
- MUK71_03090: long-chain-fatty-acid--CoA ligase [K01897; EC 6.2.1.3]
- MUK71_04985: AMP-dependent synthetase/ligase [K01897; EC 6.2.1.3]
- MUK71_06530: AMP-dependent synthetase/ligase [K01897; EC 6.2.1.3]
- MUK71_14545: long-chain-fatty-acid--CoA ligase [K01897; EC 6.2.1.3]
- MUK71_15750: long-chain fatty acid--CoA ligase [K01897; EC 6.2.1.3]
- nudC (MUK71_11860): NAD+ diphosphatase [K03426; EC 3.6.1.22]
- MUK71_04410: catalase [K03781; EC 1.11.1.6]
